A KEGG organism pathway
Organism: Nitrosospira multiformis (Prokaryotes > Bacteria > Betaproteobacteria > Nitrosospira)
Genes are placed on KEGG's reference pathway by orthology. The organism may not use every step.

[Genes]
Nmul_A0449: NUDIX hydrolase [K08311; EC 3.6.1.-]
Nmul_A1064: RNAse E [K08300; EC 3.1.26.12]
Nmul_A1228: enolase [K01689; EC 4.2.1.11]
Nmul_A2553: 3' exoribonuclease [K00962; EC 2.7.7.8]
Nmul_A2657: DEAD/DEAH box helicase-like protein [K11927; EC 5.6.2.7]
Nmul_A1953: RNAse R [K12573; EC 3.1.13.1]
Nmul_A2304: ATP-dependent DNA helicase RecQ [K03654; EC 5.6.2.4]
Nmul_A2085: transcription termination factor Rho [K03628]
Nmul_A2239: Heat shock protein Hsp70 [K04043]
Nmul_A2344: Chaperonin Cpn60/TCP-1 [K04077; EC 5.6.1.7]
Nmul_A0447: RNA-binding protein Hfq [K03666]
Nmul_A0382: Polyphosphate kinase [K00937; EC 2.7.4.1]
Nmul_A1410: Protein of unknown function DUF344 [K22468; EC 2.7.4.34]
Nmul_A0882: poly(A) polymerase [K00970; EC 2.7.7.19]

The pathway described above: RNA degradation - Nitrosospira multiformis
KEGG pathway nmu03018
Class: Genetic Information Processing > Folding, sorting and degradation

The correct processing, quality control and turnover of cellular RNA molecules are critical to many aspects in the expression of genetic information. In eukaryotes, two major pathways of mRNA decay exist and both pathways are initiated by poly(A) shortening of the mRNA. In the 5' to 3' pathway, this is followed by decapping which then permits the 5' to 3' exonucleolytic degradation of transcripts. In the 3' to 5' pathway, the exosome, a large multisubunit complex, plays a key role. The exosome exists in archaeal cells, too. In bacteria, endoribonuclease E, a key enzyme involved in RNA decay and processing, organizes a protein complex called degradosome. RNase E or R interacts with the phosphate-dependent exoribonuclease polynucleotide phosphorylase, DEAD-box helicases, and additional factors in the RNA-degrading complex.
